One subsystem of HepG2 (ecModels, cell_lines), a genome-scale metabolic model of Homo sapiens: 9 reactions and 4 genes.

- biocytin + H2O => biotin + lysine in the nucleus. HMR_7662 (EC 3.5.1.12), encoded by BTD.
- biocytin + H2O => biotin + lysine in the extracellular. HMR_7663 (EC 3.5.1.12), encoded by BTD.
- biocytin + H2O => biotin + lysine in the cytosol. HMR_7661 (EC 3.5.1.12), encoded by BTD.
- ATP + biotin => biotinyl-5-AMP + PPi in the cytosol. HMR_7668 (EC 6.3.4.9, 6.3.4.10, 6.3.4.11, 6.3.4.15), encoded by HLCS.
- apoC-lys + biotinyl-5-AMP => AMP + apoC-lys_btn in the cytosol. HMR_7670 (EC 6.3.4.9, 6.3.4.10, 6.3.4.11, 6.3.4.15), encoded by HLCS.
- apoC-lys_btn + H2O => [apocarboxlase] + biocytin in the cytosol. HMR_7671 (EC 3.4.-.-), no gene assigned.
- [apocarboxlase] + lysine => apoC-lys + H2O in the cytosol. HMR_7669, no gene assigned.
- apoC-lys_btn + ATP + HCO3- => ADP + carboxybiotin-carboxyl-carrier + Pi in the cytosol. HMR_7672 (EC 6.3.4.14), encoded by ACACB or ACACA.
- acetyl-CoA + carboxybiotin-carboxyl-carrier + H+ => apoC-lys_btn + malonyl-CoA in the cytosol. HMR_7673 (EC 6.4.1.2), encoded by ACACB or ACACA.

Subsystem: Biotin metabolism